Phosphatidylethanolamine biosynthesis in Ceuthmochares aereus

Class: Phospholipid metabolism. Proteins placed by automatic annotation (unreviewed entries).

Other members. Genes: Pisd (CEUAER_R03306, A0A7L4K787), Pcyt2 (CEUAER_R12210, A0A7L4KE38)
